Taurine biosynthesis in Poecile atricapillus

Class: Organosulfur biosynthesis. Proteins placed by automatic annotation (unreviewed entries).

Sub-pathway: hypotaurine from L-cysteine
Step 1 of 2: cysteine dioxygenase (EC 1.13.11.20). Genes: Cdo1 (POEATR_R10388, A0A7K7QVV2)
  L-cysteine + O2 = 3-sulfino-L-alanine + H(+) [RHEA:20441]
